Fatty acid synthesis in Legionella maceachernii ATCC 35300
Subsystem of EMBL GEMs Legionella maceachernii ATCC 35300, a genome-scale metabolic model of Legionella maceachernii ATCC 35300. It holds 3 reactions and 2 genes.
The model file names no subsystems; reactions are grouped by the subsystem or pathway that their identifiers have in BiGG, VMH, KEGG or MetaCyc, so a group may be only a fragment of its pathway.

1. B-ketoacyl synthetase (octadecanoate), EC 2.3.1.41
   Acetyl-CoA + 23 H+ + 8 Malonyl-CoA + 16 Nicotinamide adenine dinucleotide phosphate - reduced => 8 CO2 + 9 Coenzyme A + 7 H2O + 16 Nicotinamide adenine dinucleotide phosphate + Octadecanoate (n-C18:0)  (cytosol)
   Genes: WP_058452038.1 and WP_058452477.1

2. B-ketoacyl synthetase (n-C18:1)
   Acetyl-CoA + 22 H+ + 8 Malonyl-CoA + 15 Nicotinamide adenine dinucleotide phosphate - reduced => 8 CO2 + 9 Coenzyme A + 7 H2O + 15 Nicotinamide adenine dinucleotide phosphate + Octadecenoate (n-C18:1)  (cytosol)
   Genes: WP_058452038.1 and WP_058452477.1

3. B-ketoacyl synthetase (n-C16:1)
   Acetyl-CoA + 19 H+ + 7 Malonyl-CoA + 13 Nicotinamide adenine dinucleotide phosphate - reduced => 7 CO2 + 8 Coenzyme A + 6 H2O + Hexadecenoate (n-C16:1) + 13 Nicotinamide adenine dinucleotide phosphate  (cytosol)
   Genes: WP_058452038.1 and WP_058452477.1